Target: Id1
Organism: Rattus norvegicus (translated from human by orthology)
Identifier: P41135
Protein name: DNA-binding protein inhibitor ID-1

Regulation collected from pathway and interaction resources:
Tcf3 activates Id1 [ACSN, Cui2007, HINT, HPRD, HuRI, Lit-BM-17, NetPath, SPIKE, Wang; PMID 17018611, 17299729, 17490644, 22564737, 10915743, 19125693, 26496610, 9242638, 11591653, 22354994, 1922066]
Smad4 (SMAD family member 4) inhibits (majority of sources) or activates Id1 [ACSN, Wang; PMID 11074002, 16831886, 17490644, 18832382, 9389648]
A6K6Z2 inhibits Id1 [SPIKE; PMID 17132628]
Camk2a activates Id1 [PhosphoSite, SIGNOR; PMID 29079782]
Signalling regulators without a cited paper, each activates Id1: Cebpb, D4A5V8, Smad1, Smad5, Smad9 [Wang]
Signalling regulators without a cited paper, each inhibits Id1: Rap1a, Rap1b, Terf2ip [KEGG]
Smad1 induces transcription of Id1 [ExTRI, KEGG, NTNU.Curated, TFactS; PMID 12296825, 15331632, 18381431, 20522807]
A6HJ62 induces transcription of Id1 [ExTRI, NTNU.Curated; PMID 12574125, 16618731]
A6K6Z2 represses transcription of Id1 [DoRothEA-A, ExTRI, PAZAR, TFactS, TFe, DoRothEA confidence A; PMID 16100571, 17132628]
Atf3 (Cyclic AMP-dependent transcription factor ATF-3) represses transcription of Id1 [ExTRI, FANTOM4, TRRUST, DoRothEA confidence A; PMID 20565867, 21467165]
Egr1 induces transcription of Id1 [ExTRI, NTNU.Curated, PAZAR, DoRothEA confidence D; PMID 18842581, 21506108]
Smad3 (SMAD family member 3) induces transcription of Id1 [ExTRI, FANTOM4, NTNU.Curated, DoRothEA confidence D; PMID 19079362, 12718878]
Smad4 (SMAD family member 4) induces transcription of Id1 [ExTRI, KEGG, NTNU.Curated, ReMap, DoRothEA confidence B; PMID 12296825, 19079362]
Tcf3 induces transcription of Id1 [ExTRI, NTNU.Curated; PMID 17490644, 22564737]
Tp53 (Cellular tumor antigen p53) induces transcription of Id1 [ExTRI, NTNU.Curated, TRRUST, DoRothEA confidence D; PMID 16557594, 18556654]
A0A0G2JSI8 regulates transcription of Id1 [HTRIdb; PMID 20610535]
Atf5 represses transcription of Id1 [TRRUST, DoRothEA confidence D; PMID 18701499]
Bhlhe40 represses transcription of Id1 [ENCODE-proximal, ExTRI, NTNU.Curated; PMID 18556654]
Foxo1 (Forkhead box protein O1) represses transcription of Id1 [TFactS; PMID 16100571]
Hand2 (Heart- and neural crest derivatives-expressed protein 2) induces transcription of Id1 [GOA; PMID 24161931]
Lyl1 (Protein lyl-1) induces transcription of Id1 [ExTRI, NTNU.Curated; PMID 18160048]
Myc (Myc proto-oncogene protein) induces transcription of Id1 [ENCODE-proximal, ExTRI, NTNU.Curated; PMID 20388787]
Nsd2 induces transcription of Id1 [TRRUST; PMID 16115125]
Pou2f1 induces transcription of Id1 [GEREDB, TRRUST, DoRothEA confidence D; PMID 19212692]
Smad5 (SMAD family member 5) induces transcription of Id1 [TFactS; PMID 20522807]
Sp1 (Transcription factor Sp1) induces transcription of Id1 [ENCODE-proximal, ReMap, SIGNOR, DoRothEA confidence D; PMID 18025157]
Trim28 (Transcription intermediary factor 1-beta) induces transcription of Id1 [TRRUST; PMID 21876767]
Zbtb18 represses transcription of Id1 [ExTRI, NTNU.Curated; PMID 22234186]
Zfp382 represses transcription of Id1 [TRRUST, DoRothEA confidence D; PMID 20682794]
Binding partners, no direction known: A0A8I6A0M5 [Cui2007, HPRD, NetPath, SPIKE, Wang; PMID 9242638]; A0A8I6ASJ8 [Cui2007, HPRD, NetPath, SPIKE, Wang; PMID 10022839]; A6IGC9 [Cui2007, HINT, HPRD, HuRI, NetPath, SPIKE, Wang; PMID 9242638]; Cav1 [IntAct, Lit-BM-17; PMID 17855368]; ENSRNOG00000069878 [HPRD, NetPath, SPIKE, Wang; PMID 11940648]; Elk1 [HPRD, NetPath, SPIKE, Wang; PMID 10022839]; Grb10 [Cui2007, Wang]; Hes1 [Cui2007, HPRD, NetPath, SPIKE, Wang; PMID 11756408, 10022839]; LOC102556096 [HPRD, NetPath, SPIKE, Wang; PMID 11940648]; Myog [Cui2007, HPRD, HuRI, IntAct, NetPath, Wang; PMID 9242638, 32296183]; Psmd4 [BioGRID, Cui2007, HINT, HPRD, Lit-BM-17, NetPath, SPIKE, Wang; PMID 17891176, 9235903]